Organism: Mus musculus
Source: Rat Genome Database disease ontology annotations
Evidence codes: ISO sequence orthology

Genes annotated directly (1):
- Hs6st1 (heparan sulfate 6-O-sulfotransferase 1): ISO from OMIM; ISO from ClinVar PMID:21700882

Disease: hypogonadotropic hypogonadism 15 with or without anosmia
A hypogonadotropic hypogonadism that has material basis in mutation in the HS6ST1 gene on chromosome 2q14, sometimes in association with mutations in other genes.
Identifier: DOID:0090075
Synonyms: HH15
Parent terms: is a autosomal dominant disease; is a hypogonadotropic hypogonadism; is a Olfaction Disorders
